Siroheme biosynthesis in Nitrincola tibetensis

Class: Porphyrin-containing compound metabolism. Proteins placed by automatic annotation (unreviewed entries).

Sub-pathway: precorrin-2 from uroporphyrinogen III
Step 1 of 1: uroporphyrinogen-III C-methyltransferase (EC 2.1.1.107); precorrin-2 dehydrogenase (EC 1.3.1.76); sirohydrochlorin ferrochelatase (EC 4.99.1.4). Genes: cobA (DN062_16540, A0A364NHY5)
  uroporphyrinogen III + 2 S-adenosyl-L-methionine = precorrin-2 + 2 S-adenosyl-L-homocysteine + H(+) [RHEA:32459]
  precorrin-2 + NAD(+) = sirohydrochlorin + NADH + 2 H(+) [RHEA:15613]
  siroheme + 2 H(+) = sirohydrochlorin + Fe(2+) [RHEA:24360]

Not placed at a step:
Other members. Genes: cobA (DN062_05825, A0A364NPG2)
